Propanoate degradation in Virgibacillus pantothenticus

Class: Organic acid metabolism. Proteins placed by automatic annotation (unreviewed entries).

Member: methylisocitrate lyase (EC 4.1.3.30). Genes: AFK71_11335 (A0A0L0QKV0)
  (2S,3R)-3-hydroxybutane-1,2,3-tricarboxylate = pyruvate + succinate [RHEA:16809]
